Gluconeogenesis in Leptospirillum ferriphilum ML-04

Genome GCF_000299235.1 (Other_Bacteria); 3 of 6 orthologous groups present.

- PpsA, Phosphoenolpyruvate synthase/pyruvate phosphate dikinase (COG0574; EC 2.7.9.1;EC 2.7.9.2): LFML04_RS10280 (WP_036082023.1, 799 aa)
- Fbp, Fructose-1,6-bisphosphatase (COG0158; EC 3.1.3.11): LFML04_RS10905 (WP_014961939.1, 335 aa)
- SuhB, Archaeal fructose-1,6-bisphosphatase (COG0483; EC 3.1.3.11): LFML04_RS12050 (WP_023524555.1, 265 aa)
Not found in this genome: PckA (COG1866), PckG (COG1274), FbpC (COG3855)
